Organism: Tianweitania sediminis. Proteins placed by automatic annotation (unreviewed entries).

Sub-pathway: CDP-diacylglycerol from sn-glycerol 3-phosphate
Step 3 of 3: phosphatidate cytidylyltransferase (EC 2.7.7.41). Genes: J5Y06_19985 (A0A8J7R1D7)
  a 1,2-diacyl-sn-glycero-3-phosphate + CTP + H(+) = a CDP-1,2-diacyl-sn-glycerol + diphosphate [RHEA:16229]

Pathway: CDP-diacylglycerol biosynthesis (phospholipid metabolism) in Tianweitania sediminis.
